# Butanoate metabolism - Roseivivax sp. THAF197b
KEGG pathway rot00650
Organism: Roseivivax sp. THAF197b (Prokaryotes > Bacteria > Alphaproteobacteria > Roseivivax)
The steps and any description are KEGG's general ones. This genome's genes are matched to them by orthology.
Class: Metabolism > Carbohydrate metabolism

GABA (gamma-Aminobutyrate) shunt (module M00027, partly present)
1) L-Glutamate => 4-Aminobutanoate. Reaction R00261. No gene is listed for this step.
2) 4-Aminobutanoate <=> Succinate semialdehyde. 4-Aminobutanoate + 2-Oxoglutarate <=> Succinate semialdehyde + L-Glutamate (R01648, EC 2.6.1.19). Catalysed by 4-aminobutyrate aminotransferase / (S)-3-amino-2-methylpropionate transaminase / 5-aminovalerate transaminase: davT (FIV09_08365).
3) Succinate semialdehyde => Succinate. Succinate semialdehyde + NAD+ + H2O <=> Succinate + NADH + H+ (R00713, EC 1.2.1.16). Catalysed by succinate-semialdehyde dehydrogenase / glutarate-semialdehyde dehydrogenase: sad (FIV09_10935), davD (FIV09_17185). Alternatively: Succinate semialdehyde + NADP+ + H2O <=> Succinate + NADPH + H+ (R00714, EC 1.2.1.16, 1.2.1.79). Catalysed by succinate-semialdehyde dehydrogenase / glutarate-semialdehyde dehydrogenase: sad, davD.

Ketone body biosynthesis, acetyl-CoA => acetoacetate/3-hydroxybutyrate/acetone (module M00088, partly present)
1) Acetyl-CoA <=> Acetoacetyl-CoA. 2 Acetyl-CoA <=> CoA + Acetoacetyl-CoA (R00238, EC 2.3.1.16, 2.3.1.9). Catalysed by acetyl-CoA C-acetyltransferase: thlA (FIV09_02745), fadA2 (FIV09_13620), phbA (FIV09_15550), bktB (FIV09_17455), FIV09_18830, fadA1 (FIV09_02790).
2) Acetoacetyl-CoA + Acetyl-CoA => (S)-3-Hydroxy-3-methylglutaryl-CoA. Reaction R01978. No gene is listed for this step.
3) (S)-3-Hydroxy-3-methylglutaryl-CoA => Acetoacetate + Acetyl-CoA. (S)-3-Hydroxy-3-methylglutaryl-CoA <=> Acetyl-CoA + Acetoacetate (R01360, EC 4.1.3.4). Catalysed by hydroxymethylglutaryl-CoA lyase: yngG (FIV09_04915).
4) Acetoacetate <=> (R)-3-Hydroxybutanoate. (R)-3-Hydroxybutanoate + NAD+ <=> Acetoacetate + NADH + H+ (R01361, EC 1.1.1.30). Catalysed by 3-hydroxybutyrate dehydrogenase: fabG3 (FIV09_05980), bdhA2 (FIV09_10145), bdhA3 (FIV09_18840).
5) From the product of step 3: Acetoacetate => Acetone. Reaction R01366. No gene is listed for this step.

Further reactions
  Acetoacetate <=> Acetoacetyl-CoA. Succinyl-CoA + Acetoacetate <=> Succinate + Acetoacetyl-CoA (R00410, EC 2.8.3.5). Catalysed by 3-oxoacid CoA-transferase subunit A: scoA (FIV09_14790); 3-oxoacid CoA-transferase subunit B: scoB (FIV09_14780).
  Succinate <=> Fumarate. Quinone + Succinate <=> Hydroquinone + Fumarate (R02164, EC 1.3.5.1). Catalysed by succinate dehydrogenase flavoprotein subunit: sdhA (FIV09_01415); succinate dehydrogenase iron-sulfur subunit: sdhB (FIV09_01445); succinate dehydrogenase cytochrome b subunit: sdhC (FIV09_01405); succinate dehydrogenase membrane anchor subunit: FIV09_01410.
  (R)-Malate <=> Pyruvate. (R)-Malate + NAD+ <=> Pyruvate + CO2 + NADH + H+ (R00215, EC 1.1.1.83). Catalysed by tartrate dehydrogenase/decarboxylase / D-malate dehydrogenase: ttuC' (FIV09_07140).
  Pyruvate => (S)-2-Acetolactate. (S)-2-Acetolactate + CO2 <=> 2 Pyruvate (R00226, EC 2.2.1.6). Catalysed by acetolactate synthase I/II/III large subunit: ilvI (FIV09_11180), alsS (FIV09_11665), mdlC2 (FIV09_18945); acetolactate synthase I/III small subunit: ilvH (FIV09_11185).
  (R)-Acetoin <=> (R,R)-Butane-2,3-diol. (R,R)-Butane-2,3-diol + NAD+ <=> (R)-Acetoin + NADH + H+ (R02946, EC 1.1.1.4). Catalysed by meso-butanediol dehydrogenase / (S,S)-butanediol dehydrogenase / diacetyl reductase: budC (FIV09_10420).
  Diacetyl => (R)-Acetoin. (R)-Acetoin + NAD+ <=> Diacetyl + NADH + H+ (R02855, EC 1.1.1.303). Catalysed by meso-butanediol dehydrogenase / (S,S)-butanediol dehydrogenase / diacetyl reductase: budC.
  Diacetyl => (S)-Acetoin. Diacetyl + NADH + H+ <=> (S)-Acetoin + NAD+ (R09078, EC 1.1.1.304). Catalysed by meso-butanediol dehydrogenase / (S,S)-butanediol dehydrogenase / diacetyl reductase: budC; meso-butanediol dehydrogenase / (S,S)-butanediol dehydrogenase / diacetyl reductase: tsaC1 (FIV09_03625).
  (S)-Acetoin <=> (S,S)-Butane-2,3-diol. (S,S)-Butane-2,3-diol + NAD+ <=> (S)-Acetoin + NADH + H+ (R03707, EC 1.1.1.76). Catalysed by meso-butanediol dehydrogenase / (S,S)-butanediol dehydrogenase / diacetyl reductase: budC; meso-butanediol dehydrogenase / (S,S)-butanediol dehydrogenase / diacetyl reductase: tsaC1.
  Crotonoyl-CoA <=> (S)-3-Hydroxybutanoyl-CoA. (S)-3-Hydroxybutanoyl-CoA <=> Crotonoyl-CoA + H2O (R03026, EC 4.2.1.150, 4.2.1.17). Catalysed by short-chain-enoyl-CoA hydratase: echA2 (FIV09_18265); 3-hydroxyacyl-CoA dehydrogenase / enoyl-CoA hydratase / 3-hydroxybutyryl-CoA epimerase: fadJ2 (FIV09_13625).
  (S)-3-Hydroxybutanoyl-CoA <=> Acetoacetyl-CoA. (S)-3-Hydroxybutanoyl-CoA + NAD+ <=> Acetoacetyl-CoA + NADH + H+ (R01975, EC 1.1.1.35). Catalysed by 3-hydroxyacyl-CoA dehydrogenase / enoyl-CoA hydratase / 3-hydroxybutyryl-CoA epimerase: fadJ2; 3-hydroxyacyl-CoA dehydrogenase: fadB (FIV09_02785), fadJ1 (FIV09_13260).
  (S)-3-Hydroxybutanoyl-CoA <=> Acetoacetyl-CoA. (S)-3-Hydroxybutanoyl-CoA + NADP+ <=> Acetoacetyl-CoA + NADPH + H+ (R01976, EC 1.1.1.157). Catalysed by 3-hydroxybutyryl-CoA dehydrogenase: mmgB (FIV09_02165).
  (S)-3-Hydroxybutanoyl-CoA <=> (R)-3-Hydroxybutanoyl-CoA (R03276, EC 5.1.2.3). Catalysed by 3-hydroxyacyl-CoA dehydrogenase / enoyl-CoA hydratase / 3-hydroxybutyryl-CoA epimerase: fadJ2.
  (R)-3-Hydroxybutanoyl-CoA <=> Acetoacetyl-CoA. (R)-3-Hydroxybutanoyl-CoA + NADP+ <=> Acetoacetyl-CoA + NADPH + H+ (R01977, EC 1.1.1.36). Catalysed by acetoacetyl-CoA reductase: phbB (FIV09_15560).
  (R)-3-Hydroxybutanoyl-CoA <=> Crotonoyl-CoA. (R)-3-Hydroxybutanoyl-CoA <=> Crotonoyl-CoA + H2O (R03027, EC 4.2.1.55). Catalysed by 3-hydroxybutyryl-CoA dehydratase: phaJ (FIV09_16660).
  (R)-3-Hydroxybutanoyl-CoA <=> Poly-beta-hydroxybutyrate. n (R)-3-Hydroxybutanoyl-CoA <=> Poly-beta-hydroxybutyrate + n CoA (R04254, EC 2.3.1.304). Catalysed by poly[(R)-3-hydroxyalkanoate] polymerase subunit PhaC: phbC1 (FIV09_03940), phbC2 (FIV09_07015).
  Poly-beta-hydroxybutyrate <=> (R)-3-((R)-3-Hydroxybutanoyloxy)butanoate. Poly-beta-hydroxybutyrate + H2O <=> Poly[(R)-3-hydroxybutanoate]x + (R)-3-((R)-3-Hydroxybutanoyloxy)butanoate (R05118, EC 3.1.1.75). Catalysed by poly(3-hydroxybutyrate) depolymerase: FIV09_03935.
  Maleic acid <=> Fumarate (R01087, EC 5.2.1.1). Catalysed by maleate isomerase: FIV09_15490.
  meso-2,3-Butanediol <=> (R)-Acetoin. meso-2,3-Butanediol + NAD+ <=> (R)-Acetoin + NADH + H+ (R10505, EC 1.1.1.-). Catalysed by meso-butanediol dehydrogenase / (S,S)-butanediol dehydrogenase / diacetyl reductase: budC; meso-butanediol dehydrogenase / (S,S)-butanediol dehydrogenase / diacetyl reductase: tsaC1.

Compounds on the reference map, across all species
Pyruvate; Acetyl-CoA; L-Glutamate; 2-Oxoglutarate; Succinate; Succinyl-CoA; Fumarate; Methanol; Butanoyl-CoA; Acetoacetate; Acetone; Succinate semialdehyde; Butanoic acid; Acetoacetyl-CoA; 4-Aminobutanoate; (S)-3-Hydroxy-3-methylglutaryl-CoA; (R)-Malate; Diacetyl; (R)-Acetoin; Crotonoyl-CoA; 4-Hydroxybutanoic acid; (R)-3-Hydroxybutanoate; (S)-3-Hydroxybutanoyl-CoA; Maleic acid; Butanal; (S)-Acetoin; Propan-2-ol; Vinylacetyl-CoA; Glutaconyl-1-CoA; Butanoylphosphate; 2-Hydroxyglutarate; (R,R)-Butane-2,3-diol; (S,S)-Butane-2,3-diol; 2-Hydroxyglutaryl-CoA; (R)-3-Hydroxybutanoyl-CoA; (R)-3-((R)-3-Hydroxybutanoyloxy)butanoate; (S)-2-Acetolactate; 1-Butanol; Poly-beta-hydroxybutyrate; 3-Butynoate; 3-Butyn-1-al; 3-Butyn-1-ol; 4-Hydroxybutyryl-CoA; Methyl acetate; meso-2,3-Butanediol; Propane; Butane

Related pathways
  Glycolysis / Gluconeogenesis; Citrate cycle (TCA cycle); Alanine, aspartate and glutamate metabolism; Arginine and proline metabolism; Pyruvate metabolism; Vitamin B6 metabolism
